L-lysine biosynthesis via DAP pathway in Limosilactobacillus reuteri subsp. reuteri

Class: Amino-acid biosynthesis. Proteins placed by automatic annotation (unreviewed entries).

Sub-pathway: (S)-tetrahydrodipicolinate from L-aspartate
Step 1 of 4: aspartate kinase (EC 2.7.2.4). Genes: Lreu_0611 (A5VJ54)
  L-aspartate + ATP = 4-phospho-L-aspartate + ADP [RHEA:23776]
Step 2 of 4: aspartate-semialdehyde dehydrogenase (EC 1.2.1.11). Genes: asd (Lreu_0618, A5VJ61)
  L-aspartate 4-semialdehyde + phosphate + NADP(+) = 4-phospho-L-aspartate + NADPH + H(+) [RHEA:24284]
Step 4 of 4: 4-hydroxy-tetrahydrodipicolinate reductase (EC 1.17.1.8). Genes: dapB (Lreu_0616, A5VJ59)
  (S)-2,3,4,5-tetrahydrodipicolinate + NADP(+) + H2O = (2S,4S)-4-hydroxy-2,3,4,5-tetrahydrodipicolinate + NADPH + H(+) [RHEA:35331]
  (S)-2,3,4,5-tetrahydrodipicolinate + NAD(+) + H2O = (2S,4S)-4-hydroxy-2,3,4,5-tetrahydrodipicolinate + NADH + H(+) [RHEA:35323]

Sub-pathway: LL-2,6-diaminopimelate from (S)-tetrahydrodipicolinate (succinylase route)
Step 3 of 3: succinyl-diaminopimelate desuccinylase (EC 3.5.1.18). Genes: Lreu_0190 (A5VHY6), Lreu_0377 (A5VIH2)
  N-succinyl-(2S,6S)-2,6-diaminopimelate + H2O = (2S,6S)-2,6-diaminopimelate + succinate [RHEA:22608]

Sub-pathway: DL-2,6-diaminopimelate from LL-2,6-diaminopimelate
Step 1 of 1: diaminopimelate epimerase (EC 5.1.1.7). Genes: dapF (Lreu_0610, A5VJ53)
  (2S,6S)-2,6-diaminopimelate = meso-2,6-diaminopimelate [RHEA:15393]

Sub-pathway: L-lysine from DL-2,6-diaminopimelate
Step 1 of 1: diaminopimelate decarboxylase (EC 4.1.1.20). Genes: lysA (Lreu_0612, A5VJ55)
  meso-2,6-diaminopimelate + H(+) = L-lysine + CO2 [RHEA:15101]
